D-alanine biosynthesis in Keratinibaculum paraultunense

Class: Amino-acid biosynthesis. Proteins placed by automatic annotation (unreviewed entries).

Sub-pathway: D-alanine from L-alanine
Step 1 of 1: alanine racemase (EC 5.1.1.1). Genes: EDD65_101157 (A0A4R3KZ98)
  L-alanine = D-alanine [RHEA:20249]
